One subsystem of Gut microbiome atlas model msp_0393, a genome-scale metabolic model of unclassified Ruminococcaceae (metagenomic species pangenome msp_0393): 9 reactions.
The model file names no subsystems; reactions are grouped by the subsystem or pathway that their identifiers have in BiGG, VMH, KEGG or MetaCyc, so a group may be only a fragment of its pathway.

- H+ + Oxalosuccinate -> CO2 + 2-Oxoglutarate in the cytosol. Oxalosuccinate:NADP+ oxidoreductase (decarboxylating) (EC 1.1.1.42), no gene assigned.
- CoA + 2-Oxoglutarate + 2 Oxidizedferredoxin -> CO2 + 2 H+ + Succinyl-CoA + 2 Reducedferredoxin in the cytosol. 2-oxoglutarate:ferredoxin oxidoreductase (decarboxylating) (EC 1.2.7.3), no gene assigned.
- ATP + Pyruvate + H2CO3 <-> ADP + Phosphate + Oxaloacetate + H+ in the cytosol. Pyruvate:carbon-dioxide ligase (ADP-forming) (EC 6.4.1.1), no gene assigned.
- H2O + Acetyl-CoA + Oxaloacetate -> CoA + H+ + Citrate in the cytosol. Citrate oxaloacetate-lyase ((pro-3S)-CH2COO- -> acetyl-CoA) (EC 2.3.3.1, 2.3.3.3, 4.1.3.7), no gene assigned.
- Citrate <-> H2O + cis-Aconitate in the cytosol. citrate hydro-lyase (EC 4.2.1.3, 4.2.1.4), no gene assigned.
- Isocitrate <-> H2O + cis-Aconitate in the cytosol. isocitrate hydro-lyase (EC 4.2.1.3), no gene assigned.
- L-Malate <-> H2O + Fumarate in the cytosol. (S)-Malate hydro-lyase (EC 4.2.1.2), no gene assigned.
- Succinate + Q <-> Fumarate + QH2 in the cytosol. Succinate:ubiquinone oxidoreductase (EC 1.3.5.1), no gene assigned.
- NADPH + H+ + Oxalosuccinate -> NADP + Isocitrate in the cytosol. Isocitrate:NADP+ oxidoreductase (decarboxylating) (EC 1.1.1.42), no gene assigned.

Subsystem: Citrate cycle (TCA cycle)